phaeogem Aureococcus anophagefferens: ubiquinol-8 biosynthesis (eukaryotic)
Organism: Aureococcus anophagefferens
3 reactions and 7 genes.

1. 2-Octaprenyl-6-methoxy-benzoquinol methylase
   S-adenosyl-L-methionine + 2-methoxy-6-all trans-octaprenyl-1,4-benzoquinol => H+ + S-adenosyl-L-homocysteine + 6-methoxy-3-methyl-2-all-trans-octaprenyl-1,4-benzoquinol  (cytosol)
   Genes: EGB08031

2. Hydroxybenzoate octaprenyltransferase
   4-Hydroxybenzoate + all-trans-octaprenyl diphosphate => 4-hydroxy-3-octaprenylbenzoate + diphosphate  (cytosol)
   Genes: EGB06213

3. 3-Dimethylubiquinonol 3-methyltransferase
   S-adenosyl-L-methionine + 3-demethylubiquinol-8 => H+ + ubiquinol-8 + S-adenosyl-L-homocysteine  (cytosol)
   Genes: EGB06511 and EGB02075 and EGB04905 and EGB03193 and EGB02629

Genes: EGB08031, EGB06213, EGB06511, EGB02075, EGB04905, EGB03193, EGB02629